Phospholipid metabolism in Aquirufa antheringensis

Class: Lipid metabolism. Proteins placed by automatic annotation (unreviewed entries).

Member: acyl phosphate:glycerol-3-phosphate acyltransferase (EC 2.3.1.275). Genes: plsY (EWU20_04555, A0A4Q9BE02)
  an acyl phosphate + sn-glycerol 3-phosphate = a 1-acyl-sn-glycero-3-phosphate + phosphate [RHEA:34075]
Member: phosphate acyltransferase (EC 2.3.1.274). Genes: plsX (EWU20_04495, A0A4Q9BEI3)
  a fatty acyl-[ACP] + phosphate = an acyl phosphate + holo-[ACP] [RHEA:42292]
